Organism: Metamycoplasma canadense. Proteins placed by automatic annotation (unreviewed entries).

Member: glycine hydroxymethyltransferase (EC 2.1.2.1). Genes: glyA (MCAN360_0118, A0A077LB23)
  (6R)-5,10-methylene-5,6,7,8-tetrahydrofolate + glycine + H2O = (6S)-5,6,7,8-tetrahydrofolate + L-serine [RHEA:15481]
Member: methylenetetrahydrofolate dehydrogenase (NADP(+)) (EC 1.5.1.5); methenyltetrahydrofolate cyclohydrolase (EC 3.5.4.9). Genes: folD (MCAN360_0040, A0A077LAW3)
  (6R)-5,10-methylene-5,6,7,8-tetrahydrofolate + NADP(+) = (6R)-5,10-methenyltetrahydrofolate + NADPH [RHEA:22812]
  (6R)-5,10-methenyltetrahydrofolate + H2O = (6R)-10-formyltetrahydrofolate + H(+) [RHEA:23700]

Pathway: tetrahydrofolate interconversion (one-carbon metabolism) in Metamycoplasma canadense.
